Clusters of the STRING functional association network
Organism: Sorghum bicolor

Small auxin-up RNA, and PADRE domain: A0A194YRH1, A0A1Z5RFI0, C5X401_SORBI, C5XAE1_SORBI, C5Z1U7_SORBI
Mixed, incl. Root cap development, and NAC domain-containing protein SOG1-like: A0A194YR51, A0A1B6Q575, A0A1W0VT87, A0A1W0W5Y0, A0A1Z5R745, A0A1Z5S640, C5YKV3_SORBI
Mostly uncharacterized, incl. Small auxin-up RNA, and Protein of unknown function DUF3511: A0A194YPW8, A0A1B6P5R7, A0A1B6P9V3, A0A1B6PA86, A0A1B6PAT9, A0A1B6PC53, A0A1B6PJ41, A0A1B6Q420, A0A1B6QGH1, A0A1B6QJG1, A0A1W0W7V0, A0A1Z5R162, A0A1Z5R3Y5, A0A1Z5RB62, A0A1Z5RCG2, A0A1Z5RGU5, A0A1Z5RJX5, A0A1Z5RK46, A0A1Z5RQ48, C5WRB1_SORBI, C5WVT2_SORBI, C5WZ37_SORBI, C5X4K1_SORBI, C5X764_SORBI, C5XBN1_SORBI, C5XEP7_SORBI, C5XNP4_SORBI, C5Y088_SORBI, C5Y803_SORBI, C5YG27_SORBI, C5YI64_SORBI, C5YMF1_SORBI, C5YMF2_SORBI, C5YMG9_SORBI, C5YQA7_SORBI, C5Z1V0_SORBI, C5Z374_SORBI, C5Z425_SORBI, C5Z608_SORBI, C5Z6U3_SORBI, C5Z784_SORBI, C5Z8B2_SORBI
Mixed, incl. Small auxin-up RNA, and Protein of unknown function DUF3511: A0A194YPW8, A0A1B6P5R7, A0A1B6P9V3, A0A1B6PAT9, A0A1B6PJ41, A0A1B6Q420, A0A1B6QGH1, A0A1W0W7V0, A0A1Z5R162, A0A1Z5R3Y5, A0A1Z5RCG2, A0A1Z5RK46, A0A1Z5RQ48, C5WRB1_SORBI, C5WVT2_SORBI, C5WZ37_SORBI, C5X4K1_SORBI, C5X764_SORBI, C5XBN1_SORBI, C5XNP4_SORBI, C5Y088_SORBI, C5Y803_SORBI, C5YG27_SORBI, C5YMF1_SORBI, C5YMF2_SORBI, C5YMG9_SORBI, C5YQA7_SORBI, C5Z1V0_SORBI, C5Z374_SORBI, C5Z425_SORBI, C5Z6U3_SORBI, C5Z784_SORBI, C5Z8B2_SORBI
Mixed, incl. Protein MIZU-KUSSEI 1-like, plant, and Small auxin-up RNA: A0A1B6P5R7, A0A1B6PAT9, A0A1B6PJ41, A0A1B6Q420, A0A1B6QGH1, A0A1Z5R162, A0A1Z5R3Y5, A0A1Z5RCG2, A0A1Z5RK46, A0A1Z5RQ48, C5WRB1_SORBI, C5WVT2_SORBI, C5WZ37_SORBI, C5X4K1_SORBI, C5X764_SORBI, C5XBN1_SORBI, C5XNP4_SORBI, C5Y088_SORBI, C5Y803_SORBI, C5YMF1_SORBI, C5YMF2_SORBI, C5YMG9_SORBI, C5YQA7_SORBI, C5Z374_SORBI, C5Z425_SORBI, C5Z6U3_SORBI, C5Z784_SORBI
Mostly uncharacterized, incl. Wound-induced protein WI12, and Fasciclin domain: A0A1B6PAT9, A0A1B6Q420, A0A1B6QGH1, A0A1Z5R3Y5, A0A1Z5RCG2, A0A1Z5RK46, C5WRB1_SORBI, C5WVT2_SORBI, C5X4K1_SORBI, C5XBN1_SORBI, C5YMF1_SORBI, C5YMF2_SORBI, C5Z425_SORBI, C5Z6U3_SORBI, C5Z784_SORBI
Mixed, incl. Fasciclin domain, and Protein MIZU-KUSSEI 1-like, plant: A0A1B6PAT9, A0A1Z5RCG2, C5WRB1_SORBI, C5XBN1_SORBI, C5YMF1_SORBI, C5Z6U3_SORBI, C5Z784_SORBI
Mixed, incl. Thiol protease inhibitor, and Membrane insertase activity: A0A1B6Q420, A0A1Z5R3Y5, A0A1Z5RK46, C5X4K1_SORBI, C5YMF2_SORBI, C5Z425_SORBI
Mostly uncharacterized, incl. Negative cofactor 2 complex, and Positive regulation of brassinosteroid mediated signaling pathway: A0A1B6P5R7, A0A1B6PJ41, A0A1Z5R162, A0A1Z5RQ48, C5WZ37_SORBI, C5X764_SORBI, C5XNP4_SORBI, C5Y088_SORBI, C5Y803_SORBI, C5YMG9_SORBI, C5YQA7_SORBI, C5Z374_SORBI
Mixed, incl. Positive regulation of brassinosteroid mediated signaling pathway, and Chloroplast accumulation movement: A0A1B6PJ41, A0A1Z5RQ48, C5WZ37_SORBI, C5Y803_SORBI, C5YMG9_SORBI, C5Z374_SORBI
Mixed, incl. Protein of unknown function DUF1639, and FCS-Like Zinc finger 1/2/3: A0A194YPW8, A0A1B6P9V3, A0A1W0W7V0, C5YG27_SORBI, C5Z1V0_SORBI
Mixed, incl. Exine, and AIR12, DOMON domain: A0A1B6PA86, A0A1Z5RB62, A0A1Z5RGU5, C5XEP7_SORBI, C5YI64_SORBI, C5Z608_SORBI
Mostly uncharacterized, incl. DESIGUAL/Modifying wall lignin-1/2, and DNA-binding domain: A0A194YP59, A0A1B6P8L4, A0A1B6PAR8, A0A1B6PNE7, A0A1W0W3T7, A0A1Z5R2U2, A0A1Z5RBQ7, A0A1Z5RL65, A0A1Z5RPZ4, C5X1Q2_SORBI, C5X4E3_SORBI, C5XH05_SORBI, C5XLT5_SORBI, C5XPH4_SORBI, C5XVG9_SORBI, C5YLD6_SORBI, C5YS46_SORBI, C5YVT8_SORBI, C5YXT0_SORBI, C5YYQ3_SORBI, C5Z8E7_SORBI, C5Z974_SORBI
Mostly uncharacterized, incl. DESIGUAL/Modifying wall lignin-1/2, and Thiol protease inhibitor: A0A194YP59, A0A1B6P8L4, A0A1B6PNE7, A0A1W0W3T7, A0A1Z5R2U2, A0A1Z5RBQ7, A0A1Z5RPZ4, C5X1Q2_SORBI, C5X4E3_SORBI, C5XLT5_SORBI, C5XPH4_SORBI, C5XVG9_SORBI, C5YS46_SORBI, C5YXT0_SORBI, C5YYQ3_SORBI, C5Z8E7_SORBI, C5Z974_SORBI
Mixed, incl. Thiol protease inhibitor, and Protein of unknown function (DUF1677): A0A1B6P8L4, A0A1Z5RBQ7, C5X4E3_SORBI, C5XLT5_SORBI, C5YXT0_SORBI
Mixed, incl. Extracellular matrix, and DESIGUAL/Modifying wall lignin-1/2: A0A1W0W3T7, A0A1Z5R2U2, C5YS46_SORBI, C5Z8E7_SORBI, C5Z974_SORBI
Mixed, incl. Receptor-like protein RLP12/44/30/35, and Senescence regulator: A0A1W0VVU3, A0A1Z5R8V9, C5YPU7_SORBI, C5YZV9_SORBI, C5Z1H8_SORBI
Mixed, incl. Root cap development, and BTB/POZ domain-containing protein: A0A194YJE9, A0A1B6PF60, A0A1Z5R702, A0A1Z5RG65, C5WUU8_SORBI, C5YRJ0_SORBI, C5YSI7_SORBI
Mostly uncharacterized, incl. Plantacyanin, and Protein of unknown function DUF3531: A0A194YGZ3, A0A1B6QIE9, A0A1Z5RA30, A0A1Z5RJZ4, A0A1Z5RR90, A0A1Z5S766, A0A1Z5S9K7, C5WN53_SORBI, C5WQS6_SORBI, C5WRX3_SORBI, C5X1D3_SORBI, C5X2A8_SORBI, C5Y657_SORBI, C5YA11_SORBI, C5YCY6_SORBI, C5YK74_SORBI
Mixed, incl. Plantacyanin, and AIR12, DOMON domain: A0A1Z5S766, C5WN53_SORBI, C5WQS6_SORBI, C5WRX3_SORBI, C5YCY6_SORBI, C5YK74_SORBI
Mixed, incl. Protein of unknown function DUF3531, and Response to lithium ion: A0A194YGZ3, A0A1Z5RJZ4, A0A1Z5RR90, A0A1Z5S9K7, C5X1D3_SORBI
Mixed, incl. Transcription factor GRAS, and No apical meristem (NAM) protein: A0A194YNH2, A0A194YQD9, A0A194YRI9, A0A1B6P5S0, A0A1B6P9L0, A0A1B6P9T8, A0A1B6PL35, A0A1B6PN64, A0A1B6PTE4, A0A1B6PU71, A0A1B6PU86, A0A1B6Q378, A0A1B6QA88, A0A1B6QCG8, A0A1B6QE64, A0A1B6QJK6, A0A1W0VTG7, A0A1W0VXC9, A0A1W0W530, A0A1Z5R289, A0A1Z5RCI8, A0A1Z5RDL4, A0A1Z5RFI5, A0A1Z5RJM9, A0A1Z5RJS1, A0A1Z5RK59, A0A1Z5RK89, A0A1Z5RLF4, A0A1Z5S6H0, C5WNX3_SORBI, C5WPU4_SORBI, C5WZU6_SORBI, C5X4B5_SORBI, C5X513_SORBI, C5X5A1_SORBI, C5X732_SORBI, C5X9F0_SORBI, C5XAF8_SORBI, C5XF21_SORBI, C5XNB9_SORBI, C5XR42_SORBI, C5XRX8_SORBI, C5XW01_SORBI, C5Y5A6_SORBI, C5Y7U4_SORBI, C5YB40_SORBI, C5YGJ1_SORBI, C5YJN3_SORBI, C5YSW0_SORBI, C5YV73_SORBI, C5YYG8_SORBI, C5YYU7_SORBI, C5YYW2_SORBI, C5YYW5_SORBI, C5Z1C0_SORBI, C5Z506_SORBI, C5Z900_SORBI
Mixed, incl. PAR1 protein, and Transcription factor GRAS: A0A194YQD9, A0A1B6P5S0, A0A1B6P9L0, A0A1B6P9T8, A0A1B6PL35, A0A1B6PN64, A0A1B6PTE4, A0A1B6PU86, A0A1B6Q378, A0A1B6QA88, A0A1B6QCG8, A0A1B6QJK6, A0A1W0VXC9, A0A1W0W530, A0A1Z5R289, A0A1Z5RCI8, A0A1Z5RDL4, A0A1Z5RJM9, A0A1Z5RJS1, A0A1Z5RK59, A0A1Z5RLF4, C5X513_SORBI, C5X5A1_SORBI, C5XF21_SORBI, C5XNB9_SORBI, C5XR42_SORBI, C5XRX8_SORBI, C5XW01_SORBI, C5Y5A6_SORBI, C5YB40_SORBI, C5YSW0_SORBI, C5YV73_SORBI, C5YYU7_SORBI, C5YYW2_SORBI, C5YYW5_SORBI, C5Z1C0_SORBI
Mixed, incl. PAR1 protein, and Ankyrin repeat protein SKIP35: A0A194YQD9, A0A1B6P5S0, A0A1B6P9L0, A0A1B6P9T8, A0A1B6PL35, A0A1B6PN64, A0A1B6QA88, A0A1B6QCG8, A0A1B6QJK6, A0A1W0W530, A0A1Z5RDL4, A0A1Z5RK59, C5XF21_SORBI, C5XR42_SORBI, C5XW01_SORBI, C5YSW0_SORBI, C5YV73_SORBI, C5YYU7_SORBI, C5YYW2_SORBI, C5YYW5_SORBI
Mixed, incl. PAR1 protein, and Senescence regulator: A0A1B6P5S0, A0A1B6P9L0, A0A1B6P9T8, A0A1B6PL35, A0A1B6PN64, A0A1B6QCG8, C5XF21_SORBI, C5XR42_SORBI, C5XW01_SORBI, C5YSW0_SORBI, C5YYW2_SORBI, C5YYW5_SORBI
Mixed, incl. Senescence regulator, and Small auxin-up RNA: A0A1B6P9T8, A0A1B6PL35, A0A1B6PN64, A0A1B6QCG8, C5XF21_SORBI
Mixed, incl. PAR1 protein, and Pyrimidine salvage: A0A1B6P5S0, A0A1B6P9L0, C5XR42_SORBI, C5YSW0_SORBI, C5YYW2_SORBI
Mixed, incl. PAR1 protein, and NAC domain-containing protein SOG1-like: A0A1B6QA88, A0A1B6QJK6, A0A1Z5RDL4, C5YV73_SORBI, C5YYU7_SORBI
Mixed, incl. Epidermal patterning factor proteins, and Tapetum determinant 1: A0A1B6PU86, A0A1B6Q378, A0A1W0VXC9, A0A1Z5RCI8, A0A1Z5RJS1, A0A1Z5RLF4, C5X513_SORBI, C5X5A1_SORBI, C5XNB9_SORBI, C5XRX8_SORBI, C5Y5A6_SORBI, C5YB40_SORBI, C5Z1C0_SORBI
Mixed, incl. Epidermal patterning factor proteins, and Tapetum determinant 1: A0A1W0VXC9, A0A1Z5RCI8, A0A1Z5RJS1, C5X5A1_SORBI, C5Y5A6_SORBI, C5YB40_SORBI, C5Z1C0_SORBI
Mixed, incl. Epidermal patterning factor proteins, and Protein of unknown function DUF868, plant: A0A1B6PU86, A0A1B6Q378, A0A1Z5RLF4, C5X513_SORBI, C5XNB9_SORBI, C5XRX8_SORBI
Mostly uncharacterized, incl. GAGA binding protein-like family, and Early nodulin-like protein domain: A0A194YNH2, A0A194YRI9, A0A1B6PU71, A0A1B6QE64, A0A1W0VTG7, A0A1Z5RFI5, A0A1Z5RK89, A0A1Z5S6H0, C5WNX3_SORBI, C5WPU4_SORBI, C5WZU6_SORBI, C5X4B5_SORBI, C5X732_SORBI, C5X9F0_SORBI, C5XAF8_SORBI, C5Y7U4_SORBI, C5YGJ1_SORBI, C5YJN3_SORBI, C5YYG8_SORBI, C5Z506_SORBI, C5Z900_SORBI
Mostly uncharacterized, incl. GAGA binding protein-like family, and P21-Rho-binding domain: A0A194YRI9, A0A1B6QE64, A0A1Z5RFI5, A0A1Z5RK89, A0A1Z5S6H0, C5WNX3_SORBI, C5WPU4_SORBI, C5X4B5_SORBI, C5X732_SORBI, C5X9F0_SORBI, C5YGJ1_SORBI, C5YYG8_SORBI
Mixed, incl. GAGA binding protein-like family, and Early nodulin-like protein domain: A0A194YRI9, A0A1B6QE64, A0A1Z5RFI5, C5WNX3_SORBI, C5X4B5_SORBI, C5X9F0_SORBI
Mixed, incl. GAGA binding protein-like family, and Protein of unknown function DUF716: A0A194YNH2, A0A1W0VTG7, C5XAF8_SORBI, C5YJN3_SORBI, C5Z506_SORBI
Ovate protein family, and Transcription factor GRAS: A0A1Z5RJY5, C5WR53_SORBI, C5XGY2_SORBI, C5YUT8_SORBI, C5YYG6_SORBI
Mostly uncharacterized, incl. Uncharacterized protein At1g76660-like, and Protein SOSEKI: A0A194YPV4, A0A194YSP0, A0A1B6P8Y4, A0A1B6Q935, A0A1W0W3V5, A0A1Z5R369, A0A1Z5REC0, C5X6M2_SORBI, C5XGN3_SORBI, C5XK42_SORBI, C5XX57_SORBI, C5XYR5_SORBI, C5YLD5_SORBI, C5Z212_SORBI, Sb2273s002010
Mixed, incl. Uncharacterized protein At1g76660-like, and Protein SOSEKI: A0A1B6Q935, A0A1W0W3V5, A0A1Z5R369, A0A1Z5REC0, C5X6M2_SORBI, C5XGN3_SORBI, C5XK42_SORBI, C5XYR5_SORBI, C5YLD5_SORBI, C5Z212_SORBI
Mixed, incl. Uncharacterized protein At1g76660-like, and Protein SOSEKI: A0A1W0W3V5, C5X6M2_SORBI, C5XK42_SORBI, C5XYR5_SORBI, C5Z212_SORBI
Mixed, incl. Protein PSK SIMULATOR, and PAR1 protein: A0A194YQ79, A0A1B6P5S1, A0A1Z5RGM0, A0A1Z5S8Y3, C5YYW6_SORBI
